Glycerolipid metabolism in Cucumis sativus
Subsystem of Path2Models BMID000000142512, a genome-scale metabolic model of Cucumis sativus. It holds 18 reactions and 46 genes.
The model assigns no subsystems; reactions are grouped by the KEGG pathway of their KEGG reaction, so a group may be only a fragment of its pathway. Arrows are two-way because the pipeline did not curate directions.

- H(+) + 3-phospho-D-glycerate + ADP ⇌ D-glycerate + ATP in the intracellular. ATP:(R)-glycerate 3-phosphotransferase (EC 2.7.1.31), encoded by LOC101222060.
- H2O + D-glyceraldehyde + NAD(+) ⇌ 2 H(+) + NADH(2-) + D-glycerate in the intracellular. D-Glyceraldehyde:NAD+ oxidoreductase (EC 1.2.1.3), encoded by LOC101205436 or LOC101209430 or LOC101219329 or LOC101221321 or 101224178 or 101224400.
- UDP + a sulfoquinovosyldiacylglycerol ⇌ UDP-alpha-D-6-sulfoquinovose + 1,2-diacyl-sn-glycerol in the intracellular. UDP-sulfoquinovose:diacylglycerol alpha-D-sulfoquinovosyltransferase, encoded by LOC101214624 or 101231666.
- H2O + UDP-alpha-D-6-sulfoquinovose ⇌ UDP-D-glucose(2-) + HSO(3)(-) in the intracellular. UDP-6-sulfo-6-deoxyglucose sulfohydrolase (EC 3.13.1.1), encoded by LOC101208634.
- H(+) + phospholipid derivative + 1,2-diacyl-sn-glycerol ⇌ a triacylglycerol + monoacylglycerol phosphate in the intracellular. Phospholipid:1,2-diacyl-sn-glycerol O-acyltransferase (EC 2.3.1.158), encoded by LOC101215610 or LOC101222563 or 101224384.
- H2O + a triacylglycerol ⇌ H(+) + 1,2-diacyl-sn-glycerol + fatty acid anion in the intracellular. triacylglycerol acylhydrolase (EC 3.1.1.3, 3.1.1.34, 3.1.1.79), encoded by LOC101220288 or 101229483 or LOC101213517.
- CoA + a triacylglycerol ⇌ acyl-CoA + 1,2-diacyl-sn-glycerol in the intracellular. acyl-CoA:1,2-diacyl-sn-glycerol O-acyltransferase (EC 2.3.1.20), encoded by LOC101213517 or LOC101220288 or 101229483.
- 1,2-diacyl-sn-glycerol + phosphate ⇌ a 1,2-diacylglycerol-3-phosphate + H2O in the intracellular. 1,2-diacyl-sn-glycerol 3-phosphate phosphohydrolase (EC 3.1.3.4, 3.1.3.81), encoded by LOC101209025 or LOC101221733 or 101230766 or LOC101221520 or 101230116.
- a 1,2-diacylglycerol-3-phosphate + CoA ⇌ 1-acyl-sn-glycerol 3-phosphate + acyl-CoA in the intracellular. acyl-CoA:1-acyl-sn-glycerol-3-phosphate 2-O-acyltransferase (EC 2.3.1.51), encoded by LOC101205213 or LOC101206198 or LOC101209553 or LOC101213581 or LOC101216983 or LOC101220288 or LOC101220795 or 101225925 or 101229024 or 101229079 or 101229483.
- CoA + 1-acyl-sn-glycerol 3-phosphate ⇌ acyl-CoA + sn-glycerol 3-phosphate(2-) in the intracellular. acyl-CoA:sn-glycerol-3-phosphate 1-O-acyltransferase (EC 2.3.1.15), encoded by LOC101205124 or LOC101211796 or LOC101213494 or LOC101214551 or LOC101211796 or LOC101218362 or LOC101221758 or 101229151 or 101231879.
- H(+) + sn-glycerol 3-phosphate(2-) + ADP ⇌ ATP + alditol in the intracellular. ATP:glycerol 3-phosphotransferase (EC 2.7.1.30), encoded by LOC101210335.
- H2O + sn-glycerol 3-phosphate(2-) ⇌ alditol + phosphate in the intracellular. sn-glycerol-3-phosphate phosphohydrolase (EC 3.1.3.21), encoded by LOC101210335.
- H(+) + a 1,2-diacylglycerol-3-phosphate + ADP ⇌ ATP + 1,2-diacyl-sn-glycerol in the intracellular. ATP:1,2-diacylglycerol 3-phosphotransferase (EC 2.7.1.107), encoded by LOC101221520 or 101230116 or LOC101209025 or LOC101221733 or 101230766.
- H2O + 1,2-diacyl-sn-glycerol ⇌ H(+) + a monoacylglycerol + fatty acid anion in the intracellular. 1,2-diacyl-sn-glycerol acylhydrolase (EC 3.1.1.-, 3.1.1.3, 3.1.1.79), encoded by LOC101220288 or 101229483.
- 2 1,2-diacyl-3-beta-D-galactosyl-sn-glycerol ⇌ 3-[alpha-D-galactosyl-(1->6)-beta-D-galactosyl]-1,2-diacyl-sn-glycerol + 1,2-diacyl-sn-glycerol in the intracellular. 3-beta-D-Galactosyl-1,2-diacylglycerol:mono-beta-D-galactosyldiacyl glycerol beta-D-galactosyltransferase (EC 2.4.1.184), encoded by LOC101204668 or LOC101218383 or 101225639.
- H(+) + UDP + 3-[alpha-D-galactosyl-(1->6)-beta-D-galactosyl]-1,2-diacyl-sn-glycerol ⇌ UDP-alpha-D-galactose + 1,2-diacyl-3-beta-D-galactosyl-sn-glycerol in the intracellular. R04469 (EC 2.4.1.241), encoded by LOC101204668 or LOC101218383 or 101225639.
- 3-[alpha-D-galactosyl-(1->6)-beta-D-galactosyl]-1,2-diacyl-sn-glycerol + H2O ⇌ D-galactopyranose + 1,2-diacyl-3-beta-D-galactosyl-sn-glycerol in the intracellular. Digalactosyl-diacylglycerol galactohydrolase (EC 3.2.1.22), encoded by GAL3 or LOC101211924 or LOC101212167.
- H(+) + ADP + glycerone phosphate ⇌ ATP + glycerone in the intracellular. ATP:glycerone phosphotransferase (EC 2.7.1.29), encoded by LOC101209672.

Genes: LOC101222060, LOC101208634, LOC101215610, LOC101222563, 101224384, LOC101214624, 101231666, LOC101204668, LOC101218383, 101225639, LOC101220288, 101229483, LOC101213517, LOC101209025, LOC101221733, 101230766, LOC101221520, 101230116, LOC101205213, LOC101206198, LOC101209553, LOC101213581, LOC101216983, LOC101220795, 101225925, 101229024, 101229079, LOC101205124, LOC101211796, LOC101213494, LOC101214551, LOC101218362, LOC101221758, 101229151, 101231879, LOC101209672, LOC101210335, LOC101205436, LOC101209430, LOC101219329, LOC101221321, 101224178, 101224400, GAL3, LOC101211924, LOC101212167